Organism: Cylicostephanus goldi. Proteins placed by automatic annotation (unreviewed entries).

Sub-pathway: UDP-alpha-D-xylose from UDP-alpha-D-glucuronate
Step 1 of 1: UDP-glucuronate decarboxylase (EC 4.1.1.35). Genes: CGOC_LOCUS7980 (A0A3P6TTS9)
  UDP-alpha-D-glucuronate + H(+) = UDP-alpha-D-xylose + CO2 [RHEA:23916]

Pathway: UDP-alpha-D-xylose biosynthesis (nucleotide-sugar biosynthesis) in Cylicostephanus goldi.
